Organism: Colletotrichum sidae. Proteins placed by automatic annotation (unreviewed entries).

Sub-pathway: UDP-alpha-D-xylose from UDP-alpha-D-glucuronate
Step 1 of 1: UDP-glucuronate decarboxylase (EC 4.1.1.35). Genes: UXS4 (C8034_v003540, A0A4R8S7E8)
  UDP-alpha-D-glucuronate + H(+) = UDP-alpha-D-xylose + CO2 [RHEA:23916]

Pathway: UDP-alpha-D-xylose biosynthesis (nucleotide-sugar biosynthesis) in Colletotrichum sidae.
